A KEGG organism pathway
Organism: Grimontia kaedaensis (Prokaryotes > Bacteria > other Gammaproteobacteria > Grimontia)
Projected from a reference pathway through KEGG orthologs, so not all of it need apply to this organism.

Reaction sequence 1:
1. D-Glyceraldehyde 3-phosphate + Pyruvate <=> 1-Deoxy-D-xylulose 5-phosphate. Pyruvate + D-Glyceraldehyde 3-phosphate <=> 1-Deoxy-D-xylulose 5-phosphate + CO2 (R05636, EC 2.2.1.7). Catalysed by 1-deoxy-D-xylulose-5-phosphate synthase: dxs (K6Q96_13335).
2. 1-Deoxy-D-xylulose 5-phosphate => 2-C-Methyl-D-erythritol 4-phosphate. 2-C-Methyl-D-erythritol 4-phosphate + NADP+ <=> 1-Deoxy-D-xylulose 5-phosphate + NADPH + H+ (R05688, EC 1.1.1.267). Catalysed by 1-deoxy-D-xylulose-5-phosphate reductoisomerase: ispC (K6Q96_03375).
3. 2-C-Methyl-D-erythritol 4-phosphate => 4-(Cytidine 5'-diphospho)-2-C-methyl-D-erythritol. 2-C-Methyl-D-erythritol 4-phosphate + CTP <=> 4-(Cytidine 5'-diphospho)-2-C-methyl-D-erythritol + Diphosphate (R05633, EC 2.7.7.60). Catalysed by 2-C-methyl-D-erythritol 4-phosphate cytidylyltransferase: ispD (K6Q96_02620).
4. 4-(Cytidine 5'-diphospho)-2-C-methyl-D-erythritol => 2-Phospho-4-(cytidine 5'-diphospho)-2-C-methyl-D-erythritol. 4-(Cytidine 5'-diphospho)-2-C-methyl-D-erythritol + ATP <=> 2-Phospho-4-(cytidine 5'-diphospho)-2-C-methyl-D-erythritol + ADP (R05634, EC 2.7.1.148). Catalysed by 4-diphosphocytidyl-2-C-methyl-D-erythritol kinase: ispE (K6Q96_12995).
5. 2-Phospho-4-(cytidine 5'-diphospho)-2-C-methyl-D-erythritol => 2-C-Methyl-D-erythritol 2,4-cyclodiphosphate. 2-Phospho-4-(cytidine 5'-diphospho)-2-C-methyl-D-erythritol <=> 2-C-Methyl-D-erythritol 2,4-cyclodiphosphate + CMP (R05637, EC 4.6.1.12). Catalysed by 2-C-methyl-D-erythritol 2,4-cyclodiphosphate synthase: ispF (K6Q96_02625).
6. 2-C-Methyl-D-erythritol 2,4-cyclodiphosphate => 1-Hydroxy-2-methyl-2-butenyl 4-diphosphate. 2-C-Methyl-D-erythritol 2,4-cyclodiphosphate + 2 Reduced ferredoxin <=> 1-Hydroxy-2-methyl-2-butenyl 4-diphosphate + H2O + 2 Oxidized ferredoxin (R08689, EC 1.17.7.1). Catalysed by (E)-4-hydroxy-3-methylbut-2-enyl-diphosphate synthase: ispG (K6Q96_13490). Alternatively: 1-Hydroxy-2-methyl-2-butenyl 4-diphosphate + H2O + Oxidized flavodoxin <=> 2-C-Methyl-D-erythritol 2,4-cyclodiphosphate + Reduced flavodoxin (R10859, EC 1.17.7.3). Catalysed by (E)-4-hydroxy-3-methylbut-2-enyl-diphosphate synthase: ispG.
7. 1-Hydroxy-2-methyl-2-butenyl 4-diphosphate => Isopentenyl diphosphate. 1-Hydroxy-2-methyl-2-butenyl 4-diphosphate + 2 Reduced ferredoxin + 2 H+ <=> Isopentenyl diphosphate + 2 Oxidized ferredoxin + H2O (R05884, EC 1.17.7.4). Catalysed by 4-hydroxy-3-methylbut-2-en-1-yl diphosphate reductase: ispH (K6Q96_14075).
8. Isopentenyl diphosphate <=> Dimethylallyl diphosphate (R01123, EC 5.3.3.2). Catalysed by isopentenyl-diphosphate Delta-isomerase: idi (K6Q96_14620).

Reaction sequence 2 (genes listed for only part of it):
1. Dimethylallyl diphosphate + Isopentenyl diphosphate => Geranyl diphosphate. Dimethylallyl diphosphate + Isopentenyl diphosphate <=> Diphosphate + Geranyl diphosphate (R01658, EC 2.5.1.1). Catalysed by farnesyl diphosphate synthase: ispA (K6Q96_13330).
2. Geranyl diphosphate + Isopentenyl diphosphate => trans,trans-Farnesyl diphosphate. Geranyl diphosphate + Isopentenyl diphosphate <=> Diphosphate + trans,trans-Farnesyl diphosphate (R02003, EC 2.5.1.10). Catalysed by farnesyl diphosphate synthase: ispA.
3. trans,trans-Farnesyl diphosphate + Isopentenyl diphosphate => Geranylgeranyl diphosphate. Reaction R02061. No gene is listed for this step.

Further reactions:
* Acetyl-CoA <=> Acetoacetyl-CoA. 2 Acetyl-CoA <=> CoA + Acetoacetyl-CoA (R00238, EC 2.3.1.9). Catalysed by acetyl-CoA C-acetyltransferase: K6Q96_03225, K6Q96_17350.
* trans-Anhydromevalonate 5-phosphate => Isopentenyl phosphate. trans-Anhydromevalonate 5-phosphate <=> Isopentenyl phosphate + CO2 (R12895, EC 4.1.1.126). Catalysed by flavin prenyltransferase: K6Q96_15115.
* 1-Hydroxy-2-methyl-2-butenyl 4-diphosphate => Dimethylallyl diphosphate. Dimethylallyl diphosphate + 2 Oxidized ferredoxin + H2O <=> 1-Hydroxy-2-methyl-2-butenyl 4-diphosphate + 2 Reduced ferredoxin + 2 H+ (R08210, EC 1.17.7.4). Catalysed by 4-hydroxy-3-methylbut-2-en-1-yl diphosphate reductase: ispH.
* trans,trans-Farnesyl diphosphate => di-trans,poly-cis-Undecaprenyl diphosphate. trans,trans-Farnesyl diphosphate + 8 Isopentenyl diphosphate <=> di-trans,poly-cis-Undecaprenyl diphosphate + 8 Diphosphate (R06447, EC 2.5.1.31). Catalysed by undecaprenyl diphosphate synthase: K6Q96_03365.
* trans,trans-Farnesyl diphosphate => all-trans-Octaprenyl diphosphate. trans,trans-Farnesyl diphosphate + 5 Isopentenyl diphosphate <=> all-trans-Octaprenyl diphosphate + 5 Diphosphate (R09248, EC 2.5.1.90). Catalysed by octaprenyl-diphosphate synthase: ispB (K6Q96_15090).

Compounds on the reference map, across all species:
Pyruvate; Acetyl-CoA; D-Glyceraldehyde 3-phosphate; Isopentenyl diphosphate; Dimethylallyl diphosphate; Acetoacetyl-CoA; Geranyl diphosphate; Geranylgeranyl diphosphate; (S)-3-Hydroxy-3-methylglutaryl-CoA; (R)-Mevalonate; trans,trans-Farnesyl diphosphate; (R)-5-Phosphomevalonate; (2E,6E)-Farnesol; (R)-5-Diphosphomevalonate; all-trans-Hexaprenyl diphosphate; cis-1,4-Polyisoprene; 2-trans,6-trans-Farnesal; all-trans-Nonaprenyl diphosphate; all-trans-Octaprenyl diphosphate; all-trans-Heptaprenyl diphosphate; Protein C-terminal S-farnesyl-L-cysteine; di-trans,poly-cis-Undecaprenyl diphosphate; Protein C-terminal S-farnesyl-L-cysteine methyl ester; Phytyl diphosphate; ditrans,polycis-Polyprenyl diphosphate; Polyprenol; 2-C-Methyl-D-erythritol 4-phosphate; 4-(Cytidine 5'-diphospho)-2-C-methyl-D-erythritol; 2-Phospho-4-(cytidine 5'-diphospho)-2-C-methyl-D-erythritol; 1-Deoxy-D-xylulose 5-phosphate; 2-C-Methyl-D-erythritol 2,4-cyclodiphosphate; 1-Hydroxy-2-methyl-2-butenyl 4-diphosphate; Isoprene; 2-cis,6-trans-Farnesyl diphosphate; all-trans-Decaprenyl diphosphate; trans,octacis-Decaprenyl diphosphate; Farnesylcysteine; 2-cis,6-cis-Farnesyl diphosphate; tritrans,heptacis-Undecaprenyl diphosphate; trans,polycis-Polyprenyl diphosphate; S-Farnesyl protein; trans,trans-Farnesyl phosphate; Isopentenyl phosphate; (R)-Mevalonate 3-phosphate; (R)-Mevalonate 3,5-bisphosphate; trans-Anhydromevalonate 5-phosphate

Name of this pathway: Terpenoid backbone biosynthesis - Grimontia kaedaensis
KEGG pathway gkd00900
Class: Metabolism > Metabolism of terpenoids and polyketides

Terpenoids, also known as isoprenoids, are a large class of natural products consisting of isoprene (C5) units. There are two biosynthetic pathways, the mevalonate pathway and the non-mevalonate pathway or the MEP/DOXP pathway, for the terpenoid building blocks: isopentenyl diphosphate (IPP) and dimethylallyl diphosphate (DMAPP). The action of prenyltransferases then generates higher-order building blocks: geranyl diphosphate (GPP), farsenyl diphosphate (FPP), and geranylgeranyl diphosphate (GGPP), which are the precursors of monoterpenoids (C10), sesquiterpenoids (C15), and diterpenoids (C20), respectively. Condensation of these building blocks gives rise to the precursors of sterols (C30) and carotenoids (C40). The MEP/DOXP pathway is absent in higher animals and fungi, but in green plants the MEP/DOXP and mevalonate pathways co-exist in separate cellular compartments. The MEP/DOXP pathway, operating in the plastids, is responsible for the formation of essential oil monoterpenes and linalyl acetate, some sesquiterpenes, diterpenes, and carotenoids and phytol. The mevalonate pathway, operating in the cytosol, gives rise to triterpenes, sterols, and most sesquiterpenes.

Modules complete in this genome:
* C10-C20 isoprenoid biosynthesis, bacteria (M00364)
* C5 isoprenoid biosynthesis, non-mevalonate pathway (M00096)

Related pathways:
* Glycolysis / Gluconeogenesis; Ubiquinone and other terpenoid-quinone biosynthesis; Cysteine and methionine metabolism
